# Chromatin organisation > nucleosome remodeling > SWI/SNF chromatin remodeling complexes > plant-specific components

Organism: Lonicera japonica
Source: MapMan bin assignment (PLAZA 5.0)

Chromatin organisation > nucleosome remodeling > SWI/SNF chromatin remodeling complexes > plant-specific components > component LFR (1):
- Lj3A720G71

Chromatin organisation > nucleosome remodeling > SWI/SNF chromatin remodeling complexes > plant-specific components > component G2481-1 (2):
- Lj2C219G10
- Lj8A264T56

Chromatin organisation > nucleosome remodeling > SWI/SNF chromatin remodeling complexes > plant-specific components > component DSSP-related (3):
Lj4A118T61, Lju41C3G3, Lj5C104T5

Chromatin organisation > nucleosome remodeling > SWI/SNF chromatin remodeling complexes > plant-specific components > component LUH (6):
Lj1C85G3, Lj2A1132G71, Lj2A290G24, Lj7A638T63, Lj7C714G8, Lj8A611G44

Identifier: 12.4.1.3
Parent bin: Chromatin organisation > nucleosome remodeling > SWI/SNF chromatin remodeling complexes
Child terms with annotated genes: Chromatin organisation > nucleosome remodeling > SWI/SNF chromatin remodeling complexes > plant-specific components > component LFR (1); Chromatin organisation > nucleosome remodeling > SWI/SNF chromatin remodeling complexes > plant-specific components > component G2481-1 (2); Chromatin organisation > nucleosome remodeling > SWI/SNF chromatin remodeling complexes > plant-specific components > component DSSP-related (3); Chromatin organisation > nucleosome remodeling > SWI/SNF chromatin remodeling complexes > plant-specific components > component LUH (6)
